MapMan bin: RNA processing > pre-mRNA splicing > U6-associated LSm accessory ribonucleoprotein complex > component LSm4
Species: Trifolium pratense
Database: MapMan bin assignment (PLAZA 5.0)
Identifier: 16.2.3.4
Parent bin: RNA processing > pre-mRNA splicing > U6-associated LSm accessory ribonucleoprotein complex

Genes assigned to this bin (2):
- TPR.G34004
- TPR.G9614
